Carbohydrate-active enzymes of one genome, by CAZy family (locus or protein name [GenBank protein]).
Glycoside Hydrolases (GH) in 17 proteins; GlycosylTransferases (GT) in 23 proteins; Carbohydrate Esterases (CE) in 9 proteins; Carbohydrate-Binding Modules (CBM) in 4 proteins

GH2 (1): FRIFI_1774 [CEI73305.1]
GH3 (3): FRIFI_1540 [CEI73074.1]; FRIFI_1773 [CEI73304.1]; FRIFI_0269 [CEI71819.1]
GH4 (1): FRIFI_2539 [CEI74062.1]
GH13 (1): FRIFI_0370 [CEI71918.1]
GH18 (1): FRIFI_1942 [CEI73471.1]
GH23 (2): FRIFI_0688 [CEI72234.1]; FRIFI_0477 [CEI72025.1]
GH73 (3): FRIFI_1444 [CEI72979.1]; FRIFI_2038 [CEI73566.1]; FRIFI_1314 [CEI72849.1]
GH77 (1): FRIFI_2569 [CEI74091.1]
GH113 (1): FRIFI_1734 [CEI73267.1]
GH190 (1): FRIFI_2534 [CEI74057.1]
GHnc (1): FRIFI_1788 [CEI73319.1]
GT1 (1): FRIFI_1837 (fragment) [CEI73368.1]
GT2 (9): FRIFI_1094 [CEI72634.1]; FRIFI_2155 [CEI73683.1]; FRIFI_2348 [CEI73874.1]; FRIFI_1736 [CEI73269.1]; FRIFI_1799 [CEI73330.1]; FRIFI_1833 [CEI73364.1]; FRIFI_2347 [CEI73873.1]; FRIFI_2350 [CEI73876.1]; FRIFI_0703 [CEI72249.1]
GT4 (2): FRIFI_1151 [CEI72690.1]; FRIFI_2345 [CEI73871.1]
GT5 (1): FRIFI_0368 [CEI71916.1]
GT28 (2): FRIFI_1983 [CEI73511.1]; FRIFI_2274 [CEI73801.1]
GT32 (1): FRIFI_2352 [CEI73878.1]
GT35 (2): FRIFI_2573 [CEI74095.1]; FRIFI_0369 [CEI71917.1]
GT51 (2): FRIFI_2441 [CEI73966.1]; FRIFI_0662 [CEI72209.1]
GT119 (2): FRIFI_2275 [CEI73802.1]; FRIFI_0498 [CEI72046.1]
GT125 (1): FRIFI_2351 [CEI73877.1]
CE4 (7): FRIFI_1948 [CEI73477.1]; FRIFI_0144 [CEI71698.1]; FRIFI_0156 [CEI71708.1]; FRIFI_2231 [CEI73759.1]; FRIFI_0814 [CEI72357.1]; FRIFI_1271 [CEI72807.1]; FRIFI_1929 [CEI73458.1]
CE9 (2): FRIFI_0419 [CEI71967.1]; FRIFI_0238 [CEI71789.1]
CBM32+CBM32+CBM32+CBM32+CBM51+CBM51 (1): FRIFI_0266 [CEI71816.1]
CBM48+GH13 (1): FRIFI_0365 [CEI71913.1]
CBM50 (1): FRIFI_2720 [CEI74237.1]

The entry described above is Romboutsia hominis FRIFI.